# Phytohormone action > abscisic acid > perception and signalling > signal transducer (RHA2)

Organism: Trifolium pratense
Source: MapMan bin assignment (PLAZA 5.0)

Genes assigned to this bin (1):
- TPR.G4826

Identifier: 11.1.2.3
Parent bin: Phytohormone action > abscisic acid > perception and signalling
